Lipid IV(A) biosynthesis in Marisediminitalea alba

Class: Glycolipid biosynthesis. Proteins placed by automatic annotation (unreviewed entries).

Sub-pathway: lipid IV(A) from (3R)-3-hydroxytetradecanoyl-[acyl-carrier-protein] and UDP-N-acetyl-alpha-D-glucosamine
Step 1 of 6: acyl-[acyl-carrier-protein]--UDP-N-acetylglucosamine O-acyltransferase (EC 2.3.1.129). Genes: lpxA (C6Y40_13585, A0A2S9V9B8)
  a (3R)-hydroxyacyl-[ACP] + UDP-N-acetyl-alpha-D-glucosamine = a UDP-3-O-[(3R)-3-hydroxyacyl]-N-acetyl-alpha-D-glucosamine + holo-[ACP] [RHEA:67812]
Step 2 of 6: UDP-3-O-acyl-N-acetylglucosamine deacetylase (EC 3.5.1.108). Genes: lpxC (C6Y40_09145, A0A2S9VBS3)
  a UDP-3-O-[(3R)-3-hydroxyacyl]-N-acetyl-alpha-D-glucosamine + H2O = a UDP-3-O-[(3R)-3-hydroxyacyl]-alpha-D-glucosamine + acetate [RHEA:67816]
Step 4 of 6: UDP-2,3-diacylglucosamine diphosphatase (EC 3.6.1.54). Genes: lpxH (C6Y40_17840, A0A2S9V6Y8)
  UDP-2-N,3-O-bis[(3R)-3-hydroxytetradecanoyl]-alpha-D-glucosamine + H2O = 2-N,3-O-bis[(3R)-3-hydroxytetradecanoyl]-alpha-D-glucosaminyl 1-phosphate + UMP + 2 H(+) [RHEA:25213]
Step 6 of 6: tetraacyldisaccharide 4'-kinase (EC 2.7.1.130). Genes: lpxK (C6Y40_23645, A0A2S9V3V8)
  a lipid A disaccharide + ATP = a lipid IVA + ADP + H(+) [RHEA:67840]
